Organism: Candidatus Nanopelagicus limnae. Proteins placed by automatic annotation (unreviewed entries).

Sub-pathway: isocitrate from oxaloacetate
Step 1 of 2: citrate synthase (unknown stereospecificity) (EC 2.3.3.16); citrate (Si)-synthase (EC 2.3.3.1). Genes: B1s21122_04875 (A0A249JYR6)
  oxaloacetate + acetyl-CoA + H2O = citrate + CoA + H(+) [RHEA:16845]
Step 2 of 2: aconitate hydratase (EC 4.2.1.3). Genes: acnA (B1s21122_02505, A0A249JXI2)
  citrate = D-threo-isocitrate [RHEA:10336]

Sub-pathway: succinyl-CoA from 2-oxoglutarate (dehydrogenase route)
Step 1 of 1: dihydrolipoyllysine-residue succinyltransferase (EC 2.3.1.61); oxoglutarate dehydrogenase (succinyl-transferring) (EC 1.2.4.2). Genes: kgd (B1s21122_05265, A0A249JYY8)
  N(6)-[(R)-dihydrolipoyl]-L-lysyl-[protein] + succinyl-CoA = N(6)-[(R)-S(8)-succinyldihydrolipoyl]-L-lysyl-[protein] + CoA [RHEA:15213]
  N(6)-[(R)-lipoyl]-L-lysyl-[protein] + 2-oxoglutarate + H(+) = N(6)-[(R)-S(8)-succinyldihydrolipoyl]-L-lysyl-[protein] + CO2 [RHEA:12188]

Sub-pathway: succinate from succinyl-CoA (ligase route)
Step 1 of 1: succinate--CoA ligase (ADP-forming) (EC 6.2.1.5); succinate--CoA ligase (GDP-forming) (EC 6.2.1.4). Genes: sucC (B1s21122_01080, A0A249JWQ7), sucD (B1s21122_01085, A0A249JWR1)
  succinate + ATP + CoA = succinyl-CoA + ADP + phosphate [RHEA:17661]
  GTP + succinate + CoA = succinyl-CoA + GDP + phosphate [RHEA:22120]

Not placed at a step:
Other members. Genes: B1s21122_05665 (A0A249JZ45)

Pathway: tricarboxylic acid cycle (carbohydrate metabolism) in Candidatus Nanopelagicus limnae.
